A KEGG organism pathway
Organism: Herpailurus yagouaroundi (jaguarundi) (Eukaryotes > Animals > Mammals > Carnivora)
The steps and any description are KEGG's general ones. This genome's genes are matched to them by orthology.

Genes:
* DCTN1 (121019224): dynactin subunit 1 isoform X1 [K04648]
* ACTB (121017536): actin, cytoplasmic 1 [K05692]
* ACTG1 (121018052): actin, cytoplasmic 2 [K05692]
* MYL1 (121031009): myosin light chain 1 [K05738]
* TNNC1 (121016874): troponin C, slow skeletal and cardiac muscles [K05865]
* TUBAL3 (121014875): tubulin alpha chain-like 3 [K07374]
* 121021590: tubulin alpha-8 chain-like [K07374]
* TUBA8 (121022084): tubulin alpha-8 chain [K07374]
* TUBA4A (121031099): tubulin alpha-4A chain [K07374]
* 121038622: tubulin alpha-1B chain [K07374]
* 121038623: tubulin alpha-1A chain [K07374]
* 121038624: tubulin alpha-1C chain [K07374]
* MC1R (121009986): uncharacterized protein LOC121009986 [K07375]
* TUBB1 (121019953): tubulin beta-1 chain isoform X1 [K07375]
* TUBB4B (121020288): tubulin beta-4B chain [K07375]
* TUBB2B (121020299): tubulin beta-2B chain [K07375]
* TUBB2A (121020564): tubulin beta-2A chain [K07375]
* TUBB4A (121021542): tubulin beta-4A chain [K07375]
* TUBB (121023080): tubulin beta chain [K07375]
* TUBB6 (121033206): tubulin beta-6 chain isoform X1 [K07375]
* MYO3A (121014695): myosin III [K08834; EC 2.7.11.1]
* MYO3B (121030680): myosin III [K08834; EC 2.7.11.1]
* TPM3 (121015674): tropomyosin 3 [K09290]
* MYL2 (121010339): myosin regulatory light chain 2, ventricular/cardiac muscle isoform [K10351]
* MYH10 (121015925): myosin-10 isoform X1 [K10352]
* MYH14 (121019011): myosin-14 [K10352]
* MYH11 (121019817): myosin-11 [K10352]
* MYH9 (121040418): myosin-9 [K10352]
* ACTA1 (121023143): actin, alpha skeletal muscle [K10354]
* MYO1H (121010186): unconventional myosin-Ih isoform X1 [K10356]
* MYO1F (121013876): unconventional myosin-If [K10356]
* MYO1G (121016964): unconventional myosin-Ig [K10356]
* MYO1D (121017136): unconventional myosin-Id isoform X1 [K10356]
* MYO1C (121017300): unconventional myosin-Ic isoform X1 [K10356]
* MYO1B (121030842): unconventional myosin-Ib isoform X1 [K10356]
* MYO1A (121040893): unconventional myosin-Ia isoform X1 [K10356]
* MYO1E (121041778): unconventional myosin-Ie [K10356]
* MYO5B (121032936): unconventional myosin-Vb isoform X1 [K10357]
* MYO5C (121041718): unconventional myosin-Vc isoform X1 [K10357]
* MYO5A (121042075): unconventional myosin-Va [K10357]
* MYO6 (121029684): unconventional myosin-VI isoform X1 [K10358]
* MYO7A (121039325): unconventional myosin-VIIa isoform X1 [K10359]
* MYO9B (121010962): unconventional myosin-IXb isoform X1 [K10360]
* MYO9A (121041942): unconventional myosin-IXa isoform X1 [K10360]
* MYO15A (121015811): unconventional myosin-XV [K10361]
* MYO15B (121018126): myosin XVB [K10361]
* MYO18A (121017237): unconventional myosin-XVIIIa isoform X1 [K10362]
* MYO18B (121022640): unconventional myosin-XVIIIb [K10362]
* CAPZA1 (121027696): F-actin-capping protein subunit alpha-1 isoform X1 [K10364]
* CAPZA2 (121028445): F-actin-capping protein subunit alpha-2 [K10364]
* 121031447: F-actin-capping protein subunit alpha-2-like [K10364]
* CAPZA3 (121038859): F-actin-capping protein subunit alpha-3 [K10364]
* CAPZB (121022132): F-actin-capping protein subunit beta isoform X1 [K10365]
* TNNI1 (121021588): troponin I, slow skeletal muscle [K10371]
* TNNT1 (121023341): troponin T, slow skeletal muscle [K10372]
* TPM1 (121041798): tropomyosin alpha-1 chain isoform X1 [K10373]
* TPM2 (121034645): tropomyosin 2 [K10374]
* TPM4 (121010942): tropomyosin 4 [K10375]
* TUBG1 (121045036): tubulin gamma [K10389]
* 121045037: tubulin gamma [K10389]
* TUBD1 (121044691): tubulin delta [K10390]
* TUBE1 (121029916): tubulin epsilon [K10391]
* KIF1A (121014327): kinesin family member 1 [K10392]
* KIF1C (121016059): kinesin family member 1 [K10392]
* KIF1B (121020763): kinesin family member 1 [K10392]
* KIF2A (121015373): kinesin family member 2/24 [K10393]
* KIF2C (121027017): kinesin family member 2/24 [K10393]
* KIF24 (121034583): kinesin family member 2/24 [K10393]
* KIF2B (121044767): kinesin family member 2/24 [K10393]
* KIF3A (121010682): kinesin-like protein KIF3A isoform X1 [K10394]
* KIF4A (121025287): kinesin family member 4 [K10395]
* KIF5B (121014641): kinesin-1 heavy chain [K10396; EC 5.6.1.3]
* KIF5C (121030544): kinesin heavy chain [K10396; EC 5.6.1.3]
* KIF5A (121040872): kinesin heavy chain isoform X1 [K10396; EC 5.6.1.3]
* KIF9 (121011131): kinesin family member 6/9 [K10397]
* KIF6 (121029403): kinesin family member 6/9 [K10397]
* KIF11 (121036997): kinesin family member 11 [K10398]
* KIF12 (121034868): kinesin family member 12 [K10399]
* KIF15 (121011075): kinesin family member 15 [K10400]
* KIF18A (121043621): kinesin family member 18A [K10401]
* KIF20A (121010757): kinesin-like protein KIF20A isoform X1 [K10402]
* KIF20B (121037458): kinesin-like protein KIF20B [K10402]
* KIF22 (121022189): kinesin-like protein KIF22 [K10403]
* KIF26B (121015005): kinesin family member 26 [K10404]
* KIF26A (121032349): kinesin family member 26 [K10404]
* KIFC1 (121029285): kinesin family member C1 (minus-end-directed kinesin ATPase) [K10405; EC 5.6.1.4]
* KIFC2 (121043153): kinesin family member C2/C3 [K10406]
* KIFC3 (121045363): kinesin family member C2/C3 [K10406]
* KLC3 (121018608): kinesin light chain 3 [K10407]
* KLC2 (121023858): kinesin light chain 2 [K10407]
* KLC4 (121029473): kinesin light chain 4 [K10407]
* KLC1 (121032335): kinesin light chain 1 isoform X1 [K10407]
* DNAH10 (121010404): dynein axonemal heavy chain [K10408]
* DNAH14 (121015173): dynein axonemal heavy chain [K10408]
* DNAH2 (121015751): dynein axonemal heavy chain [K10408]
* DNAH9 (121015888): dynein axonemal heavy chain [K10408]
* DNAH12 (121016815): dynein axonemal heavy chain [K10408]
* DNAH1 (121016875): dynein axonemal heavy chain [K10408]
* DNAH17 (121018134): dynein axonemal heavy chain [K10408]
* DNAH6 (121019182): dynein axonemal heavy chain [K10408]
* DNAH3 (121019418): dynein axonemal heavy chain [K10408]
* DNAH11 (121028644): dynein axonemal heavy chain [K10408]
* DNAH8 (121029238): dynein axonemal heavy chain [K10408]
* DNAH7 (121030853): dynein axonemal heavy chain [K10408]
* DNAH5 (121042771): dynein axonemal heavy chain [K10408]
* DNAI1 (121034593): dynein axonemal intermediate chain 1 [K10409]
* DNALI1 (121026800): dynein axonemal light intermediate chain 1 [K10410]
* DNAL1 (121032022): dynein axonemal light chain 1 [K10411]
* DNAL4 (121040334): dynein axonemal light chain 4 [K10412]
* DYNC1H1 (121032303): cytoplasmic dynein 1 heavy chain 1 [K10413]
* DYNC2H1 (121020787): dynein cytoplasmic 2 heavy chain [K10414]
* DYNC1I1 (121028713): dynein cytoplasmic 1 intermediate chain [K10415]
* DYNC1I2 (121030692): dynein cytoplasmic 1 intermediate chain [K10415]
* DYNC1LI1 (121033547): cytoplasmic dynein 1 light intermediate chain 1 [K10416]
* DYNC1LI2 (121045413): cytoplasmic dynein 1 light intermediate chain 2 [K10416]
* DYNC2LI1 (121016364): dynein cytoplasmic 2 light intermediate chain [K10417]
* DYNLL1 (121010232): dynein light chain LC8-type [K10418]
* 121036683: dynein light chain LC8-type [K10418]
* DYNLL2 (121044733): dynein light chain LC8-type [K10418]
* DYNLRB2 (121009830): dynein light chain roadblock-type 2 [K10419]
* DYNLRB1 (121012288): dynein light chain roadblock-type 1 isoform X1 [K10419]
* DYNLT1 (121013246): dynein light chain Tctex-type 1/3 [K10420]
* DYNLT3 (121025931): dynein light chain Tctex-type 1/3 [K10420]
* DCTN2 (121040873): dynactin 2 [K10424]
* DCTN3 (121034601): dynactin 3 [K10425]
* DCTN4 (121045135): dynactin 4 [K10426]
* DCTN5 (121019376): dynactin 5 [K10427]
* DCTN6 (121039784): dynactin 6 [K10428]
* DNAI2 (121015380): dynein axonemal intermediate chain 2 [K11143]
* CENPE (121031734): centromeric protein E [K11498]
* TNNC2 (121012116): troponin C, skeletal muscle [K12042]
* TNNI2 (121023783): troponin I, fast skeletal muscle [K12043]
* TNNI3 (121023342): troponin I, cardiac muscle [K12044]
* TNNT2 (121021596): troponin T, cardiac muscle [K12045]
* TNNT3 (121023703): troponin T, fast skeletal muscle [K12046]
* ACTA2 (121016585): actin, aortic smooth muscle [K12313]
* ACTC1 (121041457): actin, alpha cardiac muscle 1 [K12314]
* ACTG2 (121019246): actin, gamma-enteric smooth muscle [K12315]
* MYO10 (121042898): myosin X [K12559]
* MYL3 (121011120): myosin light chain 3 [K12749]
* MYL4 (121020151): myosin light chain 4 [K12750]
* MYL6B (121040939): myosin light chain 6B [K12751]
* MYL6 (121040940): myosin light polypeptide 6 isoform X1 [K12751]
* MYL5 (121039745): myosin light chain 5 [K12753]
* MYL7 (121016943): myosin regulatory light chain 2, atrial isoform isoform X1 [K12754]
* MYL9 (121012246): myosin regulatory light polypeptide 9 isoform X1 [K12755]
* MYL10 (121017681): myosin regulatory light chain 10 isoform X1 [K12756]
* 121033141: myosin regulatory light polypeptide 9 isoform X1 [K12757]
* 121033142: myosin regulatory light chain 12B [K12757]
* MYL11 (121022241): myosin regulatory light chain 2, skeletal muscle isoform [K12758]
* STARD9 (121041572): StAR-related lipid transfer protein 9 [K16491]
* HOOK3 (121011014): protein Hook homolog 3 isoform X1 [K16536]
* ACTR1B (121016391): beta-centractin [K16575]
* ACTR1A (121037164): alpha-centractin [K16575]
* ACTR10 (121031826): actin-related protein 10 [K16576]
* BICDL1 (121010241): BICD family-like cargo adapter [K16756]
* BICDL2 (121019635): BICD family-like cargo adapter [K16756]
* KIF23 (121041912): kinesin-like protein KIF23 isoform X1 [K17387]
* MYO16 (121037720): myosin XVI [K17481]
* 121031370: myosin heavy chain 6/7 [K17751]
* MYH6 (121031521): myosin heavy chain 6/7 [K17751]
* KIF13A (121020443): kinesin family member 13 [K17914]
* KIF13B (121025118): kinesin family member 13 [K17914]
* KIF14 (121021611): kinesin family member 14 [K17915]
* KIF16B (121012511): kinesin family member 16B [K17916]
* KIF25 (121013186): kinesin family member 25 [K18627]
* KIF7 (121042221): LOW QUALITY PROTEIN: kinesin-like protein KIF7 [K18806]
* KIF3B (121012325): kinesin family member 3B [K20196]
* KIF3C (121044212): kinesin family member 3C [K20197]
* KIF17 (121022398): kinesin family member 17 [K20198]
* MYO7B (121030396): unconventional myosin-VIIb [K21868]
* KIF21B (121021704): kinesin-like protein KIF21B isoform X1 [K24185]
* KIF21A (121038726): kinesin-like protein KIF21A isoform X1 [K24185]
* KIF27 (121014219): kinesin family member 27 [K24186]
* DNAI3 (121027394): dynein axonemal intermediate chain 3 [K24722]
* DNAI4 (121027272): dynein axonemal intermediate chain 4 [K24723]
* KIFAP3 (121014961): kinesin-associated protein 3 [K25388]
* DYNLT2 (121013172): dynein light chain Tctex-type 2 [K25419]
* DYNLT4 (121027022): dynein light chain Tctex-type 4 [K25420]
* DYNLT5 (121027270): dynein light chain Tctex-type 5 [K25421]
* MYO19 (121017060): myosin XIX [K25838]
* KIF18B (121045119): kinesin family member 18B [K26156]
* KIF19 (121015381): kinesin family member 19 [K26157]
* 121017501: kinesin family member 19 [K26157]

Name of this pathway: Motor proteins - Herpailurus yagouaroundi (jaguarundi)
KEGG pathway pyu04814
Class: Cellular Processes > Cell motility
